One subsystem of EMBL GEMs Desulforegula conservatrix Mb1Pa, a genome-scale metabolic model of Desulforegula conservatrix Mb1Pa: 12 reactions and 9 genes.
The model file names no subsystems; reactions are grouped by the subsystem or pathway that their identifiers have in BiGG, VMH, KEGG or MetaCyc, so a group may be only a fragment of its pathway.

- N-Acetyl-D-mannosamine + H2O + Phosphoenolpyruvate → N-Acetylneuraminate + Phosphate in the cytosol. N-Acetylneuraminate pyruvate-lyase (EC 2.5.1.56), encoded by WP_027359250.1.
- H2O + Two linked disacharide pentapeptide and tripeptide murein units (uncrosslinked, middle of chain) → D-Alanine + Two linked disacharide tetrapeptide and tripeptide murein units (uncrosslinked, middle of chain) in the periplasm. Murein D,D-carboxypeptidase (murein5p3p) (periplasm) (EC 3.4.16.4), encoded by WP_051284284.1.
- 2 Undecaprenyl-diphospho-N-acetylmuramoyl-(N-acetylglucosamine)-L-ala-D-glu-meso-2,6-diaminopimeloyl-D-ala-D-ala [cytosol] → 2 H+ [cytosol] + 2 Undecaprenyl diphosphate [cytosol] + Two linked disacharide pentapeptide murein units (uncrosslinked, middle of chain) [periplasm]. Murein polymerizing transglycosylase, encoded by WP_027359801.1 or WP_035276654.1 or WP_051283988.1 or WP_051284178.1 or (WP_027359801.1 and WP_027360087.1).
- Two linked disacharide pentapeptide murein units (uncrosslinked, middle of chain) → D-Alanine + Two disacharide linked murein units, pentapeptide crosslinked tetrapeptide (A2pm->D-ala) (middle of chain) in the periplasm. Murein crosslinking transpeptidase 1A:(A2pm->D-ala) (periplasm), encoded by WP_051283920.1 or WP_051284131.1.
- H2O + Two disacharide linked murein units, pentapeptide crosslinked tetrapeptide (A2pm->D-ala) (middle of chain) → D-Alanine + Two disacharide linked murein units, tetrapeptide corsslinked tetrapeptide (A2pm->D-ala) (middle of chain) in the periplasm. Murein D,D-carboxypeptidase (murein5px4p) (periplasm) (EC 3.4.16.4), encoded by WP_051284284.1.
- Two linked disacharide pentapeptide murein units (uncrosslinked, middle of chain) → D-Alanyl-D-alanine + Two disacharide linked murein units, pentapeptide corsslinked tripeptide (A2pm->A2pm) (middle of chain) in the periplasm. Murein crosslinking transpeptidase 1B:(A2pm->A2pm) (periplasm), encoded by WP_051283920.1 or WP_051284131.1.
- H2O + Two disacharide linked murein units, pentapeptide corsslinked tripeptide (A2pm->A2pm) (middle of chain) → D-Alanyl-D-alanine + Two disacharide linked murein units, tripeptide crosslinked tripeptide (A2pm->A2pm) (middle of chain) in the periplasm. Murein L,D-carboxypeptidase (murein5px3p) (periplasm) (EC 3.4.17.13), no gene assigned.
- H2O + Two linked disacharide pentapeptide murein units (uncrosslinked, middle of chain) → D-Alanine + Two linked disacharide pentapeptide and tetrapeptide murein units (uncrosslinked, middle of chain) in the periplasm. Murein D,D-carboxypeptidase (murein5p5p) (periplasm) (EC 3.4.16.4), encoded by WP_051284284.1.
- H2O + Two linked disacharide pentapeptide and tetrapeptide murein units (uncrosslinked, middle of chain) → D-Alanine + Two linked disacharide tetrapeptide murein units (uncrosslinked, middle of chain) in the periplasm. Murein D,D-carboxypeptidase (murein5p4p) (periplasm) (EC 3.4.16.4), encoded by WP_051284284.1.
- Undecaprenyl-diphospho-N-acetylmuramoyl-(N-acetylglucosamine)-L-ala-D-glu-meso-2,6-diaminopimeloyl-D-ala-D-ala [cytosol] + Two linked disacharide pentapeptide murein units (uncrosslinked, middle of chain) [periplasm] → H+ [cytosol] + Undecaprenyl diphosphate [cytosol] + Three linked disacharide pentapeptide murein units (uncrosslinked, middle of chain) [periplasm]. Murein polymerizing transglycosylase 2 (three linked units), encoded by WP_027359801.1 or WP_035276654.1 or (WP_027359801.1 and WP_027360087.1).
- Three linked disacharide pentapeptide murein units (uncrosslinked, middle of chain) → 2 D-Alanine + Three disacharide linked murein units (pentapeptide crosslinked tetrapeptide (A2pm->D-ala) tetrapeptide corsslinked tetrapeptide (A2pm->D-ala)) (middle of chain) in the periplasm. Murein crosslinking transpeptidase 1A:(A2pm->D-ala) (periplasm), encoded by WP_051283920.1 or WP_051284131.1.
- H2O + Three disacharide linked murein units (pentapeptide crosslinked tetrapeptide (A2pm->D-ala) tetrapeptide corsslinked tetrapeptide (A2pm->D-ala)) (middle of chain) → D-Alanine + Three disacharide linked murein units (tetrapeptide crosslinked tetrapeptide (A2pm->D-ala) & tetrapeptide corsslinked tetrapeptide (A2pm->D-ala)) (middle of chain) in the periplasm. Murein D,D-carboxypeptidase (murein5px4px4p) (periplasm) (EC 3.4.16.4), encoded by WP_051284284.1.

Genes: WP_027359250.1, WP_051283920.1, WP_051284131.1, WP_051284284.1, WP_027359801.1, WP_035276654.1, WP_051283988.1, WP_051284178.1, WP_027360087.1

Subsystem: Murein Biosynthesis